Ether lipid metabolism - Thiosulfativibrio zosterae
KEGG pathway tzo00565
Organism: Thiosulfativibrio zosterae (Prokaryotes > Bacteria > other Gammaproteobacteria > Thiosulfativibrio)
Projected from a reference pathway through KEGG orthologs, so not all of it need apply to this organism.
Class: Metabolism > Lipid metabolism

Reactions
O-1-Alk-1-enyl-2-acyl-sn-glycero-3-phosphoethanolamine => 1-(1-Alkenyl)-sn-glycero-3-phosphoethanolamine. O-1-Alk-1-enyl-2-acyl-sn-glycero-3-phosphoethanolamine + H2O <=> 1-(1-Alkenyl)-sn-glycero-3-phosphoethanolamine + Carboxylate (R07379, EC 3.1.1.4). Catalysed by phospholipase A1/A2: THMIRHAT_15360.
1-Radyl-2-acyl-sn-glycero-3-phosphocholine => 1-Organyl-2-lyso-sn-glycero-3-phosphocholine. 1-Radyl-2-acyl-sn-glycero-3-phosphocholine + H2O <=> 1-Organyl-2-lyso-sn-glycero-3-phosphocholine + Carboxylate (R07387, EC 3.1.1.4). Catalysed by phospholipase A1/A2: THMIRHAT_15360.
